Threonine and Lysine Metabolism in Salinimicrobium catena CGMCC 1 6101
Subsystem of EMBL GEMs Salinimicrobium catena CGMCC 1 6101, a genome-scale metabolic model of Salinimicrobium catena CGMCC 1 6101. It holds 11 reactions and 13 genes.
The model file names no subsystems; reactions are grouped by the subsystem or pathway that their identifiers have in BiGG, VMH, KEGG or MetaCyc, so a group may be only a fragment of its pathway.

1. Aspartate kinase, EC 2.7.2.4
   L-Aspartate + ATP <=> 4-Phospho-L-aspartate + ADP  (cytosol)
   Genes: WP_093110977.1 or WP_093112957.1 or WP_093113893.1

2. Aspartate-semialdehyde dehydrogenase, EC 1.2.1.11
   L-Aspartate 4-semialdehyde + Nicotinamide adenine dinucleotide phosphate + Phosphate <=> 4-Phospho-L-aspartate + H+ + Nicotinamide adenine dinucleotide phosphate - reduced  (cytosol)
   Genes: WP_093111450.1

3. L-allo-threonine dehydrogenase, EC 1.1.1.381
   L-Allo-threonine + Nicotinamide adenine dinucleotide phosphate <=> L-2-Amino-3-oxobutanoate + H+ + Nicotinamide adenine dinucleotide phosphate - reduced  (cytosol)
   Genes: WP_093111535.1 or WP_093112459.1

4. Homoserine dehydrogenase (NADPH), EC 1.1.1.3
   L-Homoserine + Nicotinamide adenine dinucleotide phosphate <=> L-Aspartate 4-semialdehyde + H+ + Nicotinamide adenine dinucleotide phosphate - reduced  (cytosol)
   Genes: WP_093113893.1

5. Dihydrodipicolinate synthase
   L-Aspartate 4-semialdehyde + Pyruvate => 2,3-Dihydrodipicolinate + H+ + 2 H2O  (cytosol)
   Genes: WP_093112429.1

6. Dihydrodipicolinate reductase (NADPH), EC 1.3.1.26
   2,3-Dihydrodipicolinate + H+ + Nicotinamide adenine dinucleotide phosphate - reduced => Nicotinamide adenine dinucleotide phosphate + 2,3,4,5-Tetrahydrodipicolinate  (cytosol)
   Genes: WP_093113005.1

7. Tetrahydrodipicolinate succinylase, EC 2.3.1.117
   H2O + Succinyl-CoA + 2,3,4,5-Tetrahydrodipicolinate => Coenzyme A + N-Succinyl-2-L-amino-6-oxoheptanedioate  (cytosol)
   Genes: WP_093114214.1

8. Succinyldiaminopimelate transaminase, EC 2.6.1.17
   2-Oxoglutarate + N-Succinyl-LL-2,6-diaminoheptanedioate <=> L-Glutamate + N-Succinyl-2-L-amino-6-oxoheptanedioate  (cytosol)

9. Succinyl-diaminopimelate desuccinylase, EC 3.5.1.18
   H2O + N-Succinyl-LL-2,6-diaminoheptanedioate => LL-2,6-Diaminoheptanedioate + Succinate  (cytosol)
   Genes: WP_093112941.1

10. Diaminopimelate epimerase, EC 5.1.1.7
   LL-2,6-Diaminoheptanedioate <=> Meso-2,6-Diaminoheptanedioate  (cytosol)
   Genes: WP_093112409.1

11. Diaminopimelate decarboxylase, EC 4.1.1.20
   Meso-2,6-Diaminoheptanedioate + H+ => CO2 + L-Lysine  (cytosol)
   Genes: WP_093112049.1 or WP_093113727.1